Organism: Segniliparus rotundus DSM 44985. Proteins placed by automatic annotation (unreviewed entries).

Other members. Genes: Srot_2818 (D6ZD63)

Pathway: cell wall polysaccharide biosynthesis (cell wall biogenesis) in Segniliparus rotundus DSM 44985.
